Cornified envelope formation - Oncorhynchus nerka (sockeye salmon)
KEGG pathway one04382
Organism: Oncorhynchus nerka (sockeye salmon) (Eukaryotes > Animals > Fishes > other Teleostei)
Derived from the reference map by orthology, which does not show that the pathway is active here.
Class: Organismal Systems > Development and regeneration

Interactions and regulation (reference wiring, genes placed by orthology):
Key: -> activation, -| inhibition, => induced expression, =| repressed expression, --- binding, -+- dissociation, ..> indirect effect, -/- lost interaction, ... state change.
Ultra-long-chain omega-hydroxy fatty acid --- the complex of 115102032 [KRT2] group (115102032 [KRT2], 115102637 [KRT2], 115102638 [KRT2], 115124175 [KRT2], 115124754 [KRT2], 115132525 [KRT2], 115132527 [KRT2], 115142787 [KRT2], 115142789 [KRT2], 115143524 [KRT2], 115143540 [KRT2], si:dkey-222f2.1) + 115102998 [DSG2]

Genes:
115107894: serine palmitoyltransferase 2-like [K00654; EC 2.3.1.50]
sptlc1 (115117835): serine palmitoyltransferase 1 [K00654; EC 2.3.1.50]
115122869: serine palmitoyltransferase 2-like [K00654; EC 2.3.1.50]
sptlc2a (115145879): serine palmitoyltransferase 2 isoform X1 [K00654; EC 2.3.1.50]
ugcg (115120930): LOW QUALITY PROTEIN: ceramide glucosyltransferase-like [K00720; EC 2.4.1.80]
115125281: LOW QUALITY PROTEIN: ceramide glucosyltransferase-B-like [K00720; EC 2.4.1.80]
gba1 (115122789): lysosomal acid glucosylceramidase [K01201; EC 3.2.1.45]
115109520: furin-like isoform X1 [K01349; EC 3.4.21.75]
pcsk4 (115109771): proprotein convertase subtilisin/kexin type 4 [K01349; EC 3.4.21.75]
115112301: furin-1-like isoform X1 [K01349; EC 3.4.21.75]
furinb (115134149): furin-like isoform X1 [K01349; EC 3.4.21.75]
si:dkeyp-50d11.2 (115101443): calpain-1 catalytic subunit-like [K01367; EC 3.4.22.52]
115120433: calpain-1 catalytic subunit-like isoform X1 [K01367; EC 3.4.22.52]
115120435: calpain-1 catalytic subunit-like [K01367; EC 3.4.22.52]
115133377: calpain-1 catalytic subunit-like isoform X1 [K01367; EC 3.4.22.52]
115137941: calpain-1 catalytic subunit-like [K01367; EC 3.4.22.52]
115142698: calpain-1 catalytic subunit-like [K01367; EC 3.4.22.52]
115136988: bleomycin hydrolase-like isoform X1 [K01372; EC 3.4.22.40]
115141603: bleomycin hydrolase-like isoform X1 [K01372; EC 3.4.22.40]
115138487: protein-arginine deiminase type-2-like isoform X1 [K01481; EC 3.5.3.15]
115143292: protein-arginine deiminase type-2-like [K01481; EC 3.5.3.15]
115143295: protein-arginine deiminase type-2-like isoform X1 [K01481; EC 3.5.3.15]
115107023: histidine ammonia-lyase-like [K01745; EC 4.3.1.3]
hal (115133921): histidine ammonia-lyase [K01745; EC 4.3.1.3]
ppp2r1bb (115137139): serine/threonine-protein phosphatase 2A 65 kDa regulatory subunit A beta isoform-like [K03456]
115141477: serine/threonine-protein phosphatase 2A 65 kDa regulatory subunit A beta isoform [K03456]
115105237: serine/threonine-protein phosphatase 2A 55 kDa regulatory subunit B beta isoform-like isoform X1 [K04354]
115111558: serine/threonine-protein phosphatase 2A 55 kDa regulatory subunit B alpha isoform [K04354]
115113211: serine/threonine-protein phosphatase 2A 55 kDa regulatory subunit B delta isoform-like [K04354]
ppp2r2ab (115123786): serine/threonine-protein phosphatase 2A 55 kDa regulatory subunit B alpha isoform-like [K04354]
115127704: serine/threonine-protein phosphatase 2A 55 kDa regulatory subunit B beta isoform-like [K04354]
115130555: serine/threonine-protein phosphatase 2A 55 kDa regulatory subunit B gamma isoform isoform X1 [K04354]
ppp2r2d (115135084): serine/threonine-protein phosphatase 2A 55 kDa regulatory subunit B delta isoform isoform X1 [K04354]
115136218: serine/threonine-protein phosphatase 2A 55 kDa regulatory subunit B beta isoform [K04354]
115139995: serine/threonine-protein phosphatase 2A 55 kDa regulatory subunit B alpha isoform-like isoform X1 [K04354]
115105285: serine/threonine-protein phosphatase 2A catalytic subunit alpha isoform-like [K04382; EC 3.1.3.16]
115112011: serine/threonine-protein phosphatase 2A catalytic subunit beta isoform-like [K04382; EC 3.1.3.16]
ppp2cb (115118419): serine/threonine-protein phosphatase 2A catalytic subunit beta isoform [K04382; EC 3.1.3.16]
115120489: serine/threonine-protein phosphatase 2A catalytic subunit alpha isoform-like [K04382; EC 3.1.3.16]
115129206: serine/threonine-protein phosphatase 2A catalytic subunit alpha isoform-like isoform X1 [K04382; EC 3.1.3.16]
115136183: serine/threonine-protein phosphatase 2A catalytic subunit alpha isoform-like isoform X1 [K04382; EC 3.1.3.16]
115147121: serine/threonine-protein phosphatase 2A catalytic subunit beta isoform [K04382; EC 3.1.3.16]
kdsr (115114498): 3-ketodihydrosphingosine reductase isoform X1 [K04708; EC 1.1.1.102]
115102768: protein-glutamine gamma-glutamyltransferase K-like [K05619; EC 2.3.2.13]
115108469: protein-glutamine gamma-glutamyltransferase K-like [K05619; EC 2.3.2.13]
115114690: protein-glutamine gamma-glutamyltransferase K-like [K05619; EC 2.3.2.13]
115145051: protein-glutamine gamma-glutamyltransferase K-like [K05619; EC 2.3.2.13]
115131854: protein-glutamine gamma-glutamyltransferase 2-like [K05622; EC 2.3.2.13]
tgm5l (115143631): protein-glutamine gamma-glutamyltransferase 5-like [K05622; EC 2.3.2.13]
115144293: protein-glutamine gamma-glutamyltransferase 2-like [K05622; EC 2.3.2.13]
abca12 (115111235): ATP-binding cassette sub-family A member 12 [K05646]
115101044: claudin-4-like [K06087]
115101285: claudin-7-B-like [K06087]
cldn1 (115101828): claudin-1-like [K06087]
cldn18 (115103291): claudin-18-like [K06087]
115104573: claudin-11-like isoform X1 [K06087]
115106772: claudin-10-like isoform X1 [K06087]
cldn2 (115106831): claudin-14-like isoform X1 [K06087]
115107619: claudin-20-like [K06087]
cldn18 (115108700): claudin-18 [K06087]
115109050: claudin-1-like [K06087]
cldn10l2 (115109657): claudin-10-like [K06087]
115109667: claudin-10-like [K06087]
115110752: claudin-4-like [K06087]
115110984: putative claudin-24 [K06087]
115111715: claudin-4-like [K06087]
115111896: claudin-14-like [K06087]
cldn15la (115114070): claudin-15-like [K06087]
115116118: claudin-7-A-like [K06087]
cldnk (115117014): claudin-4-like [K06087]
115117529: claudin-4-like [K06087]
115119289: claudin-14-like [K06087]
115121338: claudin-11-like [K06087]
115122707: putative claudin-24 [K06087]
115123448: claudin-3-like [K06087]
115124611: claudin-34-like [K06087]
cldn8.1 (115125233): claudin-8-like [K06087]
cldn8.2 (115125234): claudin-8-like [K06087]
115125943: claudin-23-like [K06087]
115126953: claudin-9-like [K06087]
115128308: claudin-7-like [K06087]
115128865: claudin-5-like [K06087]
115129692: putative claudin-24 [K06087]
115129696: claudin-34-like [K06087]
115129770: claudin-10-like [K06087]
115129982: claudin-10-like [K06087]
115130493: claudin-10-like isoform X1 [K06087]
115131334: claudin-10-like [K06087]
115131699: claudin-9-like [K06087]
cldn10d (115132747): claudin-10-like [K06087]
cldn7a (115133476): claudin-7-A [K06087]
cldn15a (115133527): claudin-15-like [K06087]
115133604: putative claudin-24 [K06087]
115135435: claudin-like protein ZF-A89 [K06087]
115135436: claudin-4-like [K06087]
115135686: claudin-7-B-like [K06087]
115136391: claudin-like protein ZF-A89 [K06087]
115136782: claudin-like protein ZF-A89 [K06087]
115136783: claudin-4-like [K06087]
115136784: claudin-4-like [K06087]
115136786: claudin-4-like [K06087]
115136788: claudin-3-like [K06087]
115136789: claudin-3-like [K06087]
115137517: claudin-15-like [K06087]
115137615: claudin-4-like [K06087]
115138056: claudin-15-like [K06087]
115138392: claudin-20-like [K06087]
cldn23l (115138925): claudin-23-like [K06087]
115139354: claudin-19-like isoform X1 [K06087]
115140193: claudin-4-like [K06087]
115140522: claudin-20-like [K06087]
115141278: claudin-4-like [K06087]
115141790: claudin-3-like [K06087]
115141794: claudin-4-like [K06087]
115141795: claudin-4-like [K06087]
115141796: claudin-4-like [K06087]
115141797: claudin-4-like [K06087]
115141798: claudin-4-like [K06087]
cldn19 (115143228): claudin-19 isoform X1 [K06087]
cldn10a (115144548): claudin-10-like [K06087]
115145046: claudin-10-like [K06087]
115145274: claudin-18-like [K06087]
115146331: claudin-20-like [K06087]
cldn12 (115146680): LOW QUALITY PROTEIN: claudin-12 [K06087]
115146836: claudin-4-like [K06087]
115146838: claudin-4-like [K06087]
115146839: claudin-4-like [K06087]
115146840: claudin-like protein ZF-A89 [K06087]
115146841: claudin-like protein ZF-A89 [K06087]
115146843: claudin-4-like [K06087]
115146844: claudin-4-like [K06087]
115147081: claudin-3-like [K06087]
115147082: claudin-4-like [K06087]
115147083: claudin-4-like [K06087]
115147084: claudin-4-like [K06087]
115103261: occludin-like isoform X1 [K06088]
115103352: collagen alpha-4(IV) chain-like [K06237]
115103353: collagen alpha-5(IV) chain-like isoform X1 [K06237]
col4a3 (115106775): collagen alpha-5(IV) chain-like [K06237]
115112606: collagen alpha-2(IV) chain-like isoform X1 [K06237]
115114108: collagen alpha-5(IV) chain-like [K06237]
115118045: LOW QUALITY PROTEIN: collagen alpha-1(IV) chain-like [K06237]
115118108: collagen alpha-5(IV) chain-like [K06237]
115126043: collagen alpha-2(IV) chain-like [K06237]
115126135: collagen alpha-1(IV) chain-like [K06237]
col4a6 (115133280): collagen alpha-6(IV) chain-like isoform X1 [K06237]
col4a5 (115133281): collagen alpha-5(IV) chain isoform X1 [K06237]
col4a4 (115137190): collagen alpha-4(IV) chain-like isoform X1 [K06237]
115139039: collagen alpha-6(IV) chain-like [K06237]
115142913: laminin subunit beta-3-like [K06244]
115102636: integrin alpha-6-like [K06485]
115102743: integrin alpha-6-like isoform X1 [K06485]
itga6a (115109094): integrin alpha-6-like isoform X1 [K06485]
115114712: integrin alpha-6-like [K06485]
115130903: integrin alpha-6-like [K06485]
115107168: integrin beta-4-like [K06525]
itgb4 (115144126): integrin beta-4 isoform X1 [K06525]
115102998: desmoglein-2-like [K07597]
115102635: keratin, type I cytoskeletal 18-like [K07604]
115103490: LOW QUALITY PROTEIN: keratin, type I cytoskeletal 13-like [K07604]
krt98 (115103546): keratin, type I cytoskeletal 13-like [K07604]
115103757: keratin, type I cytoskeletal 19-like [K07604]
115103759: keratin, type I cytoskeletal 13 isoform X1 [K07604]
115103760: keratin, type I cytoskeletal 13-like isoform X1 [K07604]
115103761: keratin, type I cytoskeletal 13-like isoform X1 [K07604]
115103762: keratin, type I cytoskeletal 13-like isoform X1 [K07604]
115103763: keratin, type I cytoskeletal 13-like [K07604]
115103764: keratin, type I cytoskeletal 13-like [K07604]
115110191: keratin, type I cytoskeletal 13-like [K07604]
115110192: keratin, type I cytoskeletal 50 kDa-like [K07604]
115110193: keratin, type I cytoskeletal 50 kDa-like [K07604]
115110194: keratin, type I cytoskeletal 13-like [K07604]
115110862: keratin, type I cytoskeletal 19-like [K07604]
115111430: keratin, type I cytoskeletal 18-like [K07604]
115115945: keratin, type I cytoskeletal 18-like [K07604]
zgc:92380 (115120116): keratin, type I cytoskeletal 18-like isoform X1 [K07604]
si:ch211-243g18.2 (115127382): keratin, type I cytoskeletal 18-like isoform X1 [K07604]
115132528: keratin, type I cytoskeletal 18 [K07604]
115132529: keratin, type I cytoskeletal 18-like [K07604]
115142537: keratin, type I cytoskeletal 13-like [K07604]
115142540: keratin, type I cytoskeletal 13-like [K07604]
115142541: keratin, type I cytoskeletal 13-like [K07604]
115142543: keratin, type I cytoskeletal 13-like [K07604]
115142545: keratin, type I cytoskeletal 19-like isoform X1 [K07604]
115142546: keratin, type I cytoskeletal 13-like [K07604]
115142547: keratin, type I cytoskeletal 13-like [K07604]
115142548: keratin, type I cytoskeletal 19-like [K07604]
krt18b (115142791): keratin, type I cytoskeletal 18-like [K07604]
115143550: keratin, type I cytoskeletal 18-like [K07604]
115143619: keratin, type I cytoskeletal 19-like [K07604]
115143625: keratin, type I cytoskeletal 50 kDa-like [K07604]
115102032: intermediate filament protein ON3-like isoform X1 [K07605]
115102637: keratin, type II cytoskeletal 8-like [K07605]
115102638: keratin, type II cytoskeletal cochleal-like [K07605]
115124175: keratin, type II cytoskeletal 8-like isoform X1 [K07605]
115124754: keratin, type II cytoskeletal 8-like [K07605]
115132525: keratin, type II cytoskeletal cochleal-like [K07605]
115132527: keratin, type II cytoskeletal 8-like [K07605]
115142787: intermediate filament protein ON3-like [K07605]
115142789: keratin, type II cytoskeletal 8-like [K07605]
115143524: keratin, type II cytoskeletal 8-like isoform X1 [K07605]
115143540: keratin, type II cytoskeletal 8-like [K07605]
si:dkey-222f2.1 (115144357): keratin, type II cytoskeletal 8-like [K07605]
115117687: prostasin [K08664; EC 3.4.21.-]
st14b (115101379): suppressor of tumorigenicity 14 protein-like [K08670; EC 3.4.21.109]
115101482: suppressor of tumorigenicity 14 protein homolog [K08670; EC 3.4.21.109]
st14 (115140829): suppressor of tumorigenicity 14 protein homolog [K08670; EC 3.4.21.109]
115113794: bifunctional epoxide hydrolase 2-like [K08726; EC 3.3.2.10, 3.1.3.76]
115120915: bifunctional epoxide hydrolase 2-like [K08726; EC 3.3.2.10, 3.1.3.76]
115104357: long-chain fatty acid transport protein 1-like [K08745; EC 6.2.1.-]
slc27a4 (115105847): long-chain fatty acid transport protein 4-like [K08745; EC 6.2.1.-]
115105987: long-chain fatty acid transport protein 4-like [K08745; EC 6.2.1.-]
115110833: long-chain fatty acid transport protein 1-like [K08745; EC 6.2.1.-]
115103754: junction plakoglobin-like [K10056]
115104075: junction plakoglobin-like [K10056]
115110189: junction plakoglobin-like [K10056]
115142531: junction plakoglobin-like [K10056]
115103022: elongation of very long chain fatty acids protein 1-like [K10247; EC 2.3.1.199]
115108103: elongation of very long chain fatty acids protein 1-like [K10247; EC 2.3.1.199]
elovl1b (115109064): elongation of very long chain fatty acids protein 1-like [K10247; EC 2.3.1.199]
115114483: elongation of very long chain fatty acids protein 1-like [K10247; EC 2.3.1.199]
115101576: elongation of very long chain fatty acids protein 4-like [K10249; EC 2.3.1.199]
115107850: elongation of very long chain fatty acids protein 4-like [K10249; EC 2.3.1.199]
115108091: elongation of very long chain fatty acids protein 4-like [K10249; EC 2.3.1.199]
115109061: elongation of very long chain fatty acids protein 4-like isoform X1 [K10249; EC 2.3.1.199]
elovl8a (115113942): elongation of very long chain fatty acids protein 4-like [K10249; EC 2.3.1.199]
115139313: elongation of very long chain fatty acids protein 4-like [K10249; EC 2.3.1.199]
115102995: desmoplakin-like isoform X1 [K10381]
115108612: desmoplakin-like isoform X1 [K10381]
115114516: desmoplakin-like isoform X1 [K10381]
115145387: desmoplakin-like isoform X1 [K10381]
115135790: plakophilin-1-like [K10387]
115106241: plectin-like isoform X1 [K10388]
115142255: plectin-like [K10388]
ppp2r3b (115128808): serine/threonine-protein phosphatase 2A regulatory subunit B'' subunit beta-like isoform X1 [K11583]
115134165: serine/threonine-protein phosphatase 2A regulatory subunit B'' subunit alpha-like [K11583]
ppp2r3c (115138661): serine/threonine-protein phosphatase 2A regulatory subunit B'' subunit gamma [K11583]
ppp2r5a (115107584): serine/threonine-protein phosphatase 2A 56 kDa regulatory subunit alpha isoform-like [K11584]
115107967: serine/threonine-protein phosphatase 2A 56 kDa regulatory subunit gamma isoform-like isoform X1 [K11584]
115113305: serine/threonine-protein phosphatase 2A 56 kDa regulatory subunit delta isoform-like [K11584]
115118565: serine/threonine-protein phosphatase 2A 56 kDa regulatory subunit gamma isoform-like isoform X1 [K11584]
ppp2r5b (115133301): serine/threonine-protein phosphatase 2A 56 kDa regulatory subunit beta isoform isoform X1 [K11584]
115135219: serine/threonine-protein phosphatase 2A 56 kDa regulatory subunit delta isoform-like isoform X1 [K11584]
115138229: serine/threonine-protein phosphatase 2A 56 kDa regulatory subunit gamma isoform isoform X1 [K11584]
ppp2r5e (115138576): serine/threonine-protein phosphatase 2A 56 kDa regulatory subunit epsilon isoform isoform X1 [K11584]
115139667: serine/threonine-protein phosphatase 2A 56 kDa regulatory subunit alpha isoform-like [K11584]
ppp2r5eb (115146154): serine/threonine-protein phosphatase 2A 56 kDa regulatory subunit epsilon isoform isoform X1 [K11584]
115146444: serine/threonine-protein phosphatase 2A 56 kDa regulatory subunit gamma isoform-like isoform X1 [K11584]
pkp2 (115132952): plakophilin 2 [K12642]
115117965: 1-acylglycerol-3-phosphate O-acyltransferase ABHD5-like [K13699; EC 2.3.1.51]
115128803: 1-acylglycerol-3-phosphate O-acyltransferase ABHD5-like [K13699; EC 2.3.1.51]
115131241: 1-acylglycerol-3-phosphate O-acyltransferase ABHD5-like [K13699; EC 2.3.1.51]
gba2 (115137960): non-lysosomal glucosylceramidase [K17108; EC 3.2.1.45]
115122030: protein S100-A1-like isoform X1 [K17274]
115122032: protein S100-A1-like [K17274]
115126307: protein S100-A1-like [K17274]
115126445: protein S100-A1-like [K17274]
115128206: protein S100-A1-like [K17274]
115132763: protein S100-A1-like [K17274]
si:dkey-17e16.9 (115139270): hydroperoxide isomerase ALOXE3-like [K18684; EC 4.2.1.152, 5.4.4.7]
115128974: protein S100-A16-like [K23768]
cers3a (115125322): ceramide synthase 2-like isoform X1 [K24622; EC 2.3.1.297, 2.3.1.298]
kazn (115132090): kazrin [K28344]
115136655: kazrin [K28344]
